Organism: Lactobacillus selangorensis. Proteins placed by automatic annotation (unreviewed entries).

Sub-pathway: D-ribose 5-phosphate from D-ribulose 5-phosphate (non-oxidative stage)
Step 1 of 1: ribose-5-phosphate isomerase (EC 5.3.1.6). Genes: rpiA (IV40_GL001456, A0A0R2G3L7)
  aldehydo-D-ribose 5-phosphate = D-ribulose 5-phosphate [RHEA:14657]

Sub-pathway: D-ribulose 5-phosphate from D-glucose 6-phosphate (oxidative stage)
Step 1 of 3: glucose-6-phosphate dehydrogenase (NADP(+)) (EC 1.1.1.49); glucose-6-phosphate dehydrogenase [NAD(P)(+)] (EC 1.1.1.363). Genes: zwf (IV40_GL001350, A0A0R2FFX2)
  D-glucose 6-phosphate + NADP(+) = 6-phospho-D-glucono-1,5-lactone + NADPH + H(+) [RHEA:15841]
Step 3 of 3: phosphogluconate dehydrogenase (NADP(+)-dependent, decarboxylating) (EC 1.1.1.44). Genes: IV40_GL000053 (A0A0R2FZ30)
  6-phospho-D-gluconate + NADP(+) = D-ribulose 5-phosphate + CO2 + NADPH [RHEA:10116]

Pathway: pentose phosphate pathway (carbohydrate degradation) in Lactobacillus selangorensis.
